One subsystem of Gut microbiome atlas model msp_1357, a genome-scale metabolic model of unclassified Clostridiales (metagenomic species pangenome msp_1357): 39 reactions.
The model file names no subsystems; reactions are grouped by the subsystem or pathway that their identifiers have in BiGG, VMH, KEGG or MetaCyc, so a group may be only a fragment of its pathway.

reaction | equation | compartment | EC | gene rule | PMID
ATP phosphohydrolase (protein-secreting) | H2O + ATP -> ADP + Phosphate + H+ | cytosol | 3.6.1.3, 3.6.1.5, 3.6.1.8, 3.6.1.15, 3.6.3.1, 3.6.3.2, 3.6.3.3, 3.6.3.4, 3.6.3.5, 3.6.3.6, 3.6.3.7, 3.6.3.8, 3.6.3.9, 3.6.3.10, 3.6.3.11, 3.6.3.12, 3.6.3.14, 3.6.3.15, 3.6.3.16, 3.6.3.17, 3.6.3.18, 3.6.3.19, 3.6.3.20, 3.6.3.21, 3.6.3.22, 3.6.3.23, 3.6.3.24, 3.6.3.25, 3.6.3.26, 3.6.3.27, 3.6.3.28, 3.6.3.29, 3.6.3.30, 3.6.3.31, 3.6.3.32, 3.6.3.33, 3.6.3.34, 3.6.3.35, 3.6.3.36, 3.6.3.37, 3.6.3.38, 3.6.3.39, 3.6.3.40, 3.6.3.41, 3.6.3.42, 3.6.3.43, 3.6.3.44, 3.6.3.46, 3.6.3.47, 3.6.3.48, 3.6.3.49, 3.6.3.50, 3.6.3.51, 3.6.3.52, 3.6.3.53, 3.6.4.1, 3.6.4.2, 3.6.4.3, 3.6.4.4, 3.6.4.5, 3.6.4.6, 3.6.4.7, 3.6.4.8, 3.6.4.9, 3.6.4.10, 3.6.4.11, 3.6.1.- | - | -
ATP:AMP phosphotransferase | ATP + AMP <-> 2 ADP | cytosol | 2.7.4.3 | - | -
AMP phosphoribohydrolase | H2O + AMP <-> ribose-5-phosphate + Adenine | cytosol | 3.2.2.4 | - | -
AMP:pyrophosphate phosphoribosyltransferase | PRPP + Adenine -> PPi + AMP | cytosol | 2.4.2.7, 2.4.2.8 | - | -
Adenosine 5'-monophosphate phosphohydrolase | H2O + AMP -> Phosphate + H+ + Adenosine | cytosol | 3.1.3.5, 3.1.3.5 | - | -
ATP:GTP 3'-pyrophosphotransferase | ATP + GTP -> AMP + Guanosine 5'-triphosphate,3'-diphosphate | cytosol | 2.7.6.5 | - | -
Guanosine 3'-diphosphate 5'-triphosphate 5'-phosphohydrolase | H2O + Guanosine 5'-triphosphate,3'-diphosphate -> Phosphate + H+ + Guanosine 3',5'-bis(diphosphate) | cytosol | 3.6.1.11, 3.6.1.40 | - | -
(-)-Ureidoglycolate urea-lyase | Ureidoglycolate -> Glyoxalate + Urea | cytosol | 4.3.2.3 | - | -
ADPribose ribophosphohydrolase | H2O + ADPribose -> AMP + ribose-5-phosphate | cytosol | 3.6.1.13 | - | -
5-Phosphoribosylamine:pyrophosphate phosphoribosyltransferase | H2O + L-Glutamine + PRPP -> PPi + L-Glutamate + 5-Phosphoribosylamine | cytosol | 2.4.2.14 | - | -
5-Phospho-D-ribosylamine:glycine ligase (ADP-forming) | ATP + Glycine + 5-Phosphoribosylamine -> ADP + Phosphate + H+ + GAR | cytosol | 6.3.4.13 | - | -
IMP:pyrophosphate phosphoribosyltransferase | PRPP + HYXN -> PPi + IMP | cytosol | 2.4.2.8 | - | -
Inosine 5'-monophosphate phosphohydrolase | H2O + IMP -> Phosphate + H+ + Inosine | cytosol | 3.1.3.5, 3.1.3.5 | - | -
IMP:NAD+ oxidoreductase | H2O + NAD + IMP <-> NADH + H+ + XMP | cytosol | 1.1.1.205 | - | -
Xanthosine-5'-phosphate:L-glutamine amido-ligase (AMP-forming) | H2O + ATP + L-Glutamine + XMP -> PPi + AMP + L-Glutamate + H+ + GMP | cytosol | 6.3.5.2 | - | -
ATP:(d)GMP phosphotransferase | ATP + GMP <-> ADP + GDP | cytosol | 2.7.4.8 | - | -
Guanosine 5'-monophosphate phosphohydrolase | H2O + GMP -> Phosphate + H+ + Guanosine | cytosol | 3.1.3.5, 3.1.3.5 | - | -
guanosine:orthophosphate ribosyltransferase | Phosphate + H+ + Guanosine <-> Guanine + Ribose 1-phosphate | cytosol | 2.4.2.1, 2.4.2.15 | - | -
GMP:pyrophosphate phosphoribosyltransferase | PRPP + Guanine -> PPi + GMP | cytosol | 2.4.2.7, 2.4.2.8, 2.4.2.22 | - | -
Guanine aminohydrolase | H2O + H+ + Guanine -> NH3 + XAN | cytosol | 3.5.4.3 | - | -
Xanthine:NAD+ oxidoreductase | H2O + NAD + HYXN <-> NADH + H+ + XAN | cytosol | 1.17.1.4, 1.1.1.204 | - | -
xanthine:NAD+ oxidoreductase | H2O + NAD + XAN -> NADH + H+ + Urate | cytosol | 1.17.1.4, 1.1.1.204 | - | -
Xanthine:oxygen oxidoreductase | H2O + O2 + XAN -> H2O2 + Urate | cytosol | 1.17.3.2 | - | -
XMP:pyrophosphate phosphoribosyltransferase | PRPP + XAN -> PPi + XMP | cytosol | 2.4.2.22, 2.4.2.8 | - | -
Xanthosine 5'-phosphate phosphohydrolase | H2O + XMP -> Phosphate + H+ + Xanthosine | cytosol | 3.1.3.5, 3.1.3.5 | - | -
Deoxyguanosine:orthophosphate ribosyltransferase | Phosphate + H+ + Deoxyguanosine <-> Guanine + deoxyribose-1-phosphate | cytosol | 2.4.2.1, 2.4.2.4 | - | -
IMP:L-aspartate ligase (GDP-forming) | GTP + L-Aspartate + IMP <-> Phosphate + GDP + 2 H+ + Adenylosuccinate | cytosol | 6.3.4.4 | - | -
N6-(1,2-Dicarboxyethyl)AMP AMP-lyase | Adenylosuccinate <-> AMP + Fumarate | cytosol | 4.3.2.2 | - | -
1-(5'-Phosphoribosyl)-5-amino-4-(N-succinocarboxamide)-imidazole | SAICAR <-> Fumarate + AICAR | cytosol | 4.3.2.2 | - | -
Hypoxanthine:oxygen oxidoreductase | H2O + O2 + HYXN -> H2O2 + XAN | cytosol | 1.17.3.2 | - | -
2'-Deoxyguanosine 5'-monophosphate phosphohydrolase | H2O + dGMP -> Phosphate + H+ + Deoxyguanosine | cytosol | 3.1.3.5, 3.1.3.5 | - | -
dGTP triphosphohydrolase | H+ + Deoxyguanosine + Triphosphate -> H2O + dGTP | cytosol | 3.1.5.1 | - | -
2',3'-Cyclic AMP 3'-nucleotidohydrolase | H2O + 2',3'-Cyclic AMP -> 3'-AMP | cytosol | 3.1.4.16 | - | -
3'-Adenosine monophosphate phosphohydrolase | H2O + 3'-AMP -> Phosphate + H+ + Adenosine | cytosol | 3.1.3.6 | - | -
5'-Phosphoribosylformylglycinamide:L-glutamine amido-ligase | H2O + ATP + L-Glutamine + N-Formyl-GAR -> ADP + Phosphate + L-Glutamate + H+ + 5'-Phosphoribosylformylglycinamidine | cytosol | 6.3.5.3 | - | -
2-(Formamido)-N1-(5-phosphoribosyl)acetamidine cyclo-ligase | ATP + 5'-Phosphoribosylformylglycinamidine <-> ADP + Phosphate + H+ + AIR | cytosol | 6.3.3.1 | - | -
2',3'-Cyclic GMP 3'-nucleotidohydrolase | H2O + 2',3'-Cyclic GMP -> Gp | cytosol | 3.1.4.16 | - | -
Guanosine 3'-phosphate phosphohydrolase | H2O + Gp -> Phosphate + H+ + Guanosine | cytosol | 3.1.3.6 | - | -
Ribonucleotide reductase: GTP | GTP + trdrd -> H2O + dGTP + trdox | cytosol | 1.17.4.2 | - | -

Subsystem: Purine metabolism